Organism: Lophotis ruficrista. Proteins placed by automatic annotation (unreviewed entries).

Member: tRNA 4-demethylwyosine synthase (AdoMet-dependent) (EC 4.1.3.44). Genes: Tyw1 (LOPRUF_R00961, A0A7K8KHD7)
  N(1)-methylguanosine(37) in tRNA(Phe) + pyruvate + S-adenosyl-L-methionine = 4-demethylwyosine(37) in tRNA(Phe) + 5'-deoxyadenosine + L-methionine + CO2 + H2O [RHEA:36347]
Member: tRNA(Phe) 7-[(3-amino-3-carboxypropyl)-4-demethylwyosine(37)-N(4)]-methyltransferase (EC 2.1.1.282). Genes: Tyw3 (LOPRUF_R12740, A0A7K8K7H8)
  4-demethyl-7-[(3S)-3-amino-3-carboxypropyl]wyosine(37) in tRNA(Phe) + S-adenosyl-L-methionine = 7-[(3S)-3-amino-3-carboxypropyl]wyosine(37) in tRNA(Phe) + S-adenosyl-L-homocysteine + H(+) [RHEA:36635]
Member: tRNA(Phe) {7-[3-amino-3-(methoxycarbonyl)propyl]wyosine(37)-N}-methoxycarbonyltransferase (EC 2.3.1.231); tRNA(Phe) [7-(3-amino-3-carboxypropyl)wyosine(37)-O]-methyltransferase (EC 2.1.1.290). Genes: Lcmt2 (LOPRUF_R02905, A0A7K8KK78)
  7-[(3S)-(3-amino-3-methoxycarbonyl)propyl]wyosine(37) in tRNA(Phe) + S-adenosyl-L-methionine + CO2 = wybutosine(37) in tRNA(Phe) + S-adenosyl-L-homocysteine + 2 H(+) [RHEA:37119]
  7-[(3S)-3-amino-3-carboxypropyl]wyosine(37) in tRNA(Phe) + S-adenosyl-L-methionine = 7-[(3S)-(3-amino-3-methoxycarbonyl)propyl]wyosine(37) in tRNA(Phe) + S-adenosyl-L-homocysteine [RHEA:36903]

Pathway: wybutosine-tRNA(Phe) biosynthesis (trna modification) in Lophotis ruficrista.
